Iron-sulfur cluster biosynthesis in Methylotenera mobilis JLW8

Class: Cofactor biosynthesis. Proteins placed by automatic annotation (unreviewed entries).

Member: cysteine desulfurase (EC 2.8.1.7). Genes: iscS (Mmol_1673, C6WXC8)
  (sulfur carrier)-H + L-cysteine = (sulfur carrier)-SH + L-alanine [RHEA:43892]
